A KEGG organism pathway
Organism: Glaesserella parasuis SH0165 (Prokaryotes > Bacteria > other Gammaproteobacteria > Glaesserella)
Derived from the reference map by orthology, which does not show that the pathway is active here.

Reactions:
  L-Aspartate => 4-Phospho-L-aspartate. ATP + L-Aspartate <=> ADP + 4-Phospho-L-aspartate (R00480, EC 2.7.2.4). Catalysed by bifunctional aspartokinase / homoserine dehydrogenase 1: thrA (HAPS_1271).
  Pyruvate + L-Aspartate 4-semialdehyde => (2S,4S)-4-Hydroxy-2,3,4,5-tetrahydrodipicolinate. L-Aspartate 4-semialdehyde + Pyruvate <=> (2S,4S)-4-Hydroxy-2,3,4,5-tetrahydrodipicolinate + H2O (R10147, EC 4.3.3.7). Catalysed by 4-hydroxy-tetrahydrodipicolinate synthase: dapA (HAPS_0278).
  (2S,4S)-4-Hydroxy-2,3,4,5-tetrahydrodipicolinate => 2,3,4,5-Tetrahydrodipicolinate. 2,3,4,5-Tetrahydrodipicolinate + NAD+ + H2O <=> (2S,4S)-4-Hydroxy-2,3,4,5-tetrahydrodipicolinate + NADH + H+ (R04198, EC 1.17.1.8). Catalysed by 4-hydroxy-tetrahydrodipicolinate reductase: dapB (HAPS_2274).
  (2S,4S)-4-Hydroxy-2,3,4,5-tetrahydrodipicolinate => 2,3,4,5-Tetrahydrodipicolinate. 2,3,4,5-Tetrahydrodipicolinate + NADP+ + H2O <=> (2S,4S)-4-Hydroxy-2,3,4,5-tetrahydrodipicolinate + NADPH + H+ (R04199, EC 1.17.1.8). Catalysed by 4-hydroxy-tetrahydrodipicolinate reductase: dapB.

Other genes on the map:
  asd (HAPS_0961): aspartate-semialdehyde dehydrogenase [K00133; EC 1.2.1.11]

The pathway described above: Monobactam biosynthesis - Glaesserella parasuis SH0165
KEGG pathway hap00261
Class: Metabolism > Biosynthesis of other secondary metabolites
